Organism: Gossypium raimondii
Source: PlantGSEA

Genes (1):
Gorai.001G126300

Set: GONG_MIR479
Predicted targets of miR479
